One subsystem of 1795832.3 (emmamglass/ProbioticsAndWomensHealth), a genome-scale metabolic model of Eikenella halliae: 3 reactions and 4 genes.
The model file names no subsystems; reactions are grouped by the subsystem or pathway that their identifiers have in BiGG, VMH, KEGG or MetaCyc, so a group may be only a fragment of its pathway.
Gene identifiers with a prefix, such as std:SPPN_10495, appear to be sequence matches in KEGG and can belong to other species.

reaction | equation | compartment | EC | gene rule | PMID
Retinol Dehydrogenase | Retinol + NAD <=> Retinal + NADH + H+ | cytosol | 1.1.1.1, 1.1.1.105 | std:SPPN_10495 or reh:H16_B1699 or eex:EZJ17_08320 | -
Retinol: Nadp+ Oxidoreductase | NADP + Retinol <=> NADPH + H+ + Retinal | cytosol | 1.1.1.-, 1.1.1.300 | echi:FKX85_16765 | -
rxn11894 | 9-cis-Retinol + NADP <=> 9-cis-Retinal + NADPH + H+ | cytosol | 1.1.1.- | echi:FKX85_16765 | -

Subsystem: Retinol metabolism